Organism: Triticum turgidum
Source: MapMan bin assignment (PLAZA 5.0)

Catalytic component (1):
KATNA1

Regulatory component (6):
TRITD1Av1G106020, TRITD1Bv1G106480, TRITD2Av1G287300, TRITD2Bv1G256230, TRITD3Av1G200980, TRITD3Bv1G179290

MapMan bin: Cell cycle organisation > cytokinesis > phragmoplast disassembly > Katanin ATP-dependent microtubule severing complex
Identifier: 13.4.4.2
Parent bin: Cell cycle organisation > cytokinesis > phragmoplast disassembly
Child terms with annotated genes: Cell cycle organisation > cytokinesis > phragmoplast disassembly > Katanin ATP-dependent microtubule severing complex > catalytic component (1); Cell cycle organisation > cytokinesis > phragmoplast disassembly > Katanin ATP-dependent microtubule severing complex > regulatory component (6)
